EMBL GEMs Rhodothermus marinus DSM 4252, a genome-scale metabolic model of Rhodothermus marinus DSM 4252: subsystems with one or two reactions
The model file names no subsystems; reactions are grouped by the subsystem or pathway that their identifiers have in BiGG, VMH, KEGG or MetaCyc, so a group may be only a fragment of its pathway.

1 2 Propanediol Catabolism
1. R Propane 1 2 diol dehydratase (12PPDRDH)
   (R)-Propane-1,2-diol => H2O + Propanal  (cytosol)

Ubiquinone and other terpenoid-quinone biosynthesis
1. 2 succinyl 6 hydroxy 2 4 cyclohexadiene 1 carboxylate synthase (2S6HCCi), EC 2.2.1.9, 2.5.1.64, 4.1.1.71
   2-Oxoglutarate + H+ + Isochorismate => 2-Succinyl-6-hydroxy-2,4-cyclohexadiene-1-carboxylate + CO2 + Pyruvate  (cytosol)
   Genes: WP_012843094.1

PHAs Metabolism
1. 3 Hydroxyacyl ACPCoA Transacylase (3HAACOAT80)
   (R)-3-Hydroxyoctanoyl-[acyl-carrier protein] + Coenzyme A <=> Acyl carrier protein + (R)-Hydroxyoctanoyl-CoA  (cytosol)
2. 3R  3 Hydroxyacyl CoANADP oxidoreductase (RHACOAR80), EC 1.1.1.36
   3-Oxooctanoyl-CoA + H+ + Nicotinamide adenine dinucleotide phosphate - reduced <=> Nicotinamide adenine dinucleotide phosphate + (R)-Hydroxyoctanoyl-CoA  (cytosol)

Benzoate degradation
1. 3-oxoadipyl-CoA thiolase (3OXCOAT), EC 2.3.1.174
   Coenzyme A + 3-Oxoadipyl-CoA => Acetyl-CoA + Succinyl-CoA  (cytosol)
   Genes: WP_012844052.1

Tyrosine metabolism
1. 4 carboxy 2 hydroxymuconate 6 semialdehyde dehydrogenase (4C2HM6SADH), EC 1.2.1.60
   H2O + Nicotinamide adenine dinucleotide + 2-Hydroxy-5-carboxymethylmuconate-Semialdehyde => 2 H+ + Nicotinamide adenine dinucleotide - reduced + 5-Carboxymethyl-2-hydroxymuconate  (cytosol)
2. 2-hydroxyhepta-2,4-diene-1,7-dioate isomerase (HHDDI)
   2-Hydroxyhepta-2-4-dienedioate <=> 2-Oxohept-3-ene-1,7-dioate  (cytosol)
   Genes: WP_012843617.1

Aminosugars metabolism
1. Phosphoacetylglucosamine mutase (ACGAMPM), EC 5.4.2.3
   N-Acetyl-D-glucosamine 6-phosphate <=> N-Acetyl-D-glucosamine 1-phosphate  (cytosol)

Propanoate metabolism
1. Acetyl-CoA synthase (propionate) (ACS2), EC 6.2.1.17
   ATP + Coenzyme A + Propionate (n-C3:0) => AMP + Propanoyl-CoA + Diphosphate  (cytosol)
   Genes: WP_012843925.1

Pyruvate Met
1. Acylphosphatase (2) (ACYP_2), EC 3.6.1.7
   Acetyl phosphate + H2O => Acetate + H+ + Phosphate  (cytosol)
   Genes: WP_012844307.1

Nucleotides
1. Adenylate kinase (d form) (ADKd)
   DAMP + DATP <=> 2 DADP  (cytosol)
   Genes: WP_012843736.1
2. Sulfate adenylyltransferase (SADT), EC 2.7.7.4
   ATP + H+ + Sulfate => Adenosine 5'-phosphosulfate + Diphosphate  (cytosol)
   Genes: WP_012844350.1

Coenzymes and prosthetic groups
1. 4 amino 5 hydroxymethyl 2 methylpyrimidine synthetase (AHMMPS_1)
   5-amino-1-(5-phospho-D-ribosyl)imidazole + H2O => 4-Amino-5-hydroxymethyl-2-methylpyrimidine + Glycolaldehyde + 0.5 O2 + Phosphate  (cytosol)
   Genes: WP_012842599.1
2. Biotin synthase (BTS_1), EC 2.8.1.6
   Dethiobiotin + 2 Sulfur => Biotin + H+ + Hydrogen sulfide  (cytosol)
   Genes: WP_012842628.1

IMP Biosynthesis
1. Phosphoribosylaminoimidazole carboxylase (AIRCr), EC 4.1.1.21
   5-amino-1-(5-phospho-D-ribosyl)imidazole + CO2 <=> 5-amino-1-(5-phospho-D-ribosyl)imidazole-4-carboxylate + H+  (cytosol)

Stickland Reaction
1. D-alanine transaminase (ALATA_D), EC 2.6.1.21
   2-Oxoglutarate + D-Alanine <=> D-Glutamate + Pyruvate  (cytosol)

Redox Metabolism
1. Aldehyde dehydrogenase  formaldehyde  NAD (ALDD1), EC 1.2.1.46
   Formaldehyde + H2O + Nicotinamide adenine dinucleotide => Formate + 2 H+ + Nicotinamide adenine dinucleotide - reduced  (cytosol)
   Genes: WP_014067569.1 or WP_041806473.1

Starch and sucrose metabolism
1. Beta-glucosidase (BGLA), EC 3.2.1.74
   H2O + Cellobiose => 2 D-Glucose  (cytosol)
   Genes: WP_012844561.1 or WP_041806321.1
2. Alpha glucosidase (MALT), EC 3.2.1.20
   H2O + Maltose => 2 D-Glucose  (cytosol)
   Genes: WP_012843508.1 or WP_012844308.1

Cellulose Metabolism
1. Celluase (CELASE2)
   2 H2O + Cellulose (n=6 repeating units) => 3 Cellobiose  (cytosol)
   Genes: WP_012844124.1
2. Endoglucanase (beta-1,4 glc) (extracellular) (EGLUCe)
   124 H2O + Celluose (n=500 repeating units, beta-1,4 glc) => 125 Cellulose (n=4 repeating units)  (extracellular space)
   Genes: WP_012844911.1

Lysine biosynthesis
1. Dihydrodipicolinate reductase (NADH) reversible (DHDPRx_r), EC 1.3.1.26
   2,3-Dihydrodipicolinate + H+ + Nicotinamide adenine dinucleotide - reduced <=> Nicotinamide adenine dinucleotide + 2,3,4,5-Tetrahydrodipicolinate  (cytosol)
   Genes: WP_012844154.1

Folate biosynthesis
1. Dihydroneopterin aldolase (DHNPA_1)
   Dihydroneopterin => Glycolaldehyde + 2 Amino 4 hydroxy 6 hydroxymethyl 7 8 dihydropteridine  (cytosol)
   Genes: WP_012844011.1 or WP_012844498.1
2. Dihydropteroate synthase (DHPS)
   4-Aminobenzoate + 2 Amino 4 hydroxy 6 hydroxymethyl 7 8 dihydropteridine => Dihydropteroate + H2O  (cytosol)
   Genes: WP_012842665.1

UTP/CTP de novo Synthesis
1. DHORD3, EC 1.3.3.1
   (S)-Dihydroorotate + Menaquinone 6 <=> Orotate + Menaquinol 6  (cytosol)
   Genes: WP_012843138.1

Phenylacetyl-CoA pathway
1. 1,2-Dihydroxy-1,2-dihydrophenylacetyl-CoA Hydratase/Isomerase/Ketothiolase complex (DHPACCOAHIT)
   Coenzyme A + 2 H2O + 1,2-Dihydroxy-1,2-dihydrophenylacetyl-CoA => (3S)-3-Hydroxyadipyl-CoA + Acetyl-CoA + H+ + H2  (cytosol)
   Genes: WP_012844049.1 and WP_012844052.1 and WP_012844054.1

Pyrimidine catabolism
1. Dihydropyrimidinase (5,6-dihydrouracil) (DHPM1), EC 3.5.2.2
   5,6-dihydrouracil + H2O => H+ + N-Carbamoyl-beta-alanine  (cytosol)
2. B-ureidopropionase (UPPN), EC 3.5.1.6
   2 H+ + H2O + N-Carbamoyl-beta-alanine => Beta-Alanine + CO2 + Ammonium  (cytosol)
   Genes: WP_012844582.1

Riboflavin metabolism
1. GTP cyclohydrolase II (GTPCII)
   GTP + 3 H2O => Formate + 2 H+ + Diphosphate + 2 5 Diamino 6 hydroxy 4 5 phosphoribosylamino pyrimidine  (cytosol)
   Genes: WP_012844548.1
2. Diaminohydroxyphosphoribosylaminopyrimidine deaminase (DHPPDA)
   H+ + H2O + 2 5 Diamino 6 hydroxy 4 5 phosphoribosylamino pyrimidine => 5-Amino-6-(5'-phosphoribosylamino)uracil + Ammonium  (cytosol)

Fatty Acid Metabolism
1. Fatty acid oxidation (tetradecanoate) (FAO1)
   ATP + 7 Coenzyme A + 6 Flavin adenine dinucleotide oxidized + 6 H2O + 6 Nicotinamide adenine dinucleotide + Tetradecanoate (n-C14:0) => 7 Acetyl-CoA + AMP + 6 Flavin adenine dinucleotide reduced + 6 H+ + 6 Nicotinamide adenine dinucleotide - reduced + Diphosphate  (cytosol)
2. FAO10
   ATP + 9 Coenzyme A + 7 Flavin adenine dinucleotide oxidized + 8 H2O + 8 Nicotinamide adenine dinucleotide + Octadecenoate (n-C18:1) => 9 Acetyl-CoA + AMP + 7 Flavin adenine dinucleotide reduced + 8 H+ + 8 Nicotinamide adenine dinucleotide - reduced + Diphosphate  (cytosol)

Fatty acid synthesis
1. Fatty acid biosynthesis (n-C14:1) (FASC141ACP)
   Dodecanoyl-ACP (n-C12:0ACP) + 2 H+ + Malonyl-[acyl-carrier protein] + Nicotinamide adenine dinucleotide phosphate - reduced => Acyl carrier protein + CO2 + H2O + Nicotinamide adenine dinucleotide phosphate + Cis-tetradec-7-enoyl-[acyl-carrier protein] (n-C14:1)  (cytosol)

Fructose and mannose metabolism
1. D Fructose 1 phosphate D glyceraldehyde 3 phosphate lyase (FBA2), EC 4.1.2.13
   D-Fructose 1-phosphate <=> Dihydroxyacetone phosphate + D-Glyceraldehyde  (cytosol)
2. L-rhamnose transport via proton symport (RMNt)
   H+ [extracellular space] + L-Rhamnose [extracellular space] => H+ [cytosol] + L-Rhamnose [cytosol]

Phosphate and sulfur
1. FMN dependent monooxygenase  hexanesulfonate (FDMO3_1)
   O2 + Flavin mononucleotide reduced + Hexanesulfonate => FMN + H+ + H2O + Sulfite + Hexanal  (cytosol)
2. Sulfite reductase  NADPH2 (SULR_1), EC 1.8.1.2
   4 H+ + 3 Nicotinamide adenine dinucleotide phosphate - reduced + Sulfite => 3 H2O + Hydrogen sulfide + 3 Nicotinamide adenine dinucleotide phosphate  (cytosol)
   Genes: WP_049772386.1

Respiratory chain
1. FRDO, EC 1.18.1.2
   Nicotinamide adenine dinucleotide phosphate + Reduced ferredoxin <=> H+ + Nicotinamide adenine dinucleotide phosphate - reduced + Oxidized ferredoxin  (cytosol)
   Genes: WP_012842853.1 and WP_012842854.1
2. LDH D1 (LDH_D1)
   D-Lactate + Menaquinone 6 => Pyruvate + Menaquinol 6  (cytosol)
   Genes: WP_012844620.1

Glycolysis
1. GADktpp, EC 1.1.99.3
   Flavin adenine dinucleotide oxidized [cytosol] + D-Gluconate [periplasm] <=> Flavin adenine dinucleotide reduced [cytosol] + 2-Dehydro-D-gluconate [periplasm]
   Genes: WP_012843869.1 and WP_012844232.1

Membrane Metabolism
1. GGLUCT2
   5 L Glutamyl L alanine => L-Alanine + 5-Oxoproline  (cytosol)

Galactose metabolism
1. Beta-glucuronidase (tryptophanyl) (GLCAASE3)
   H2O + Tryptophanyl-beta-D-glucuronide => D-Glucuronate + H+ + L-Tryptophan  (cytosol)
   Genes: WP_012843687.1
2. Glucuronosyltransferase (tryptophanyl) (GLCURT)
   L-Tryptophan + UDP-D-glucuronate <=> UDP + Tryptophanyl-beta-D-glucuronide  (cytosol)

Glyoxylate Metabolism
1. Glycolate dehydrogenase (NAD) (GLYCLTDx), EC 1.1.1.79
   Glyoxylate + H+ + Nicotinamide adenine dinucleotide - reduced => Glycolate + Nicotinamide adenine dinucleotide  (cytosol)
   Genes: WP_012843241.1
2. Glycolate dehydrogenase (NADP) (GLYCLTDy), EC 1.1.1.79
   Glyoxylate + H+ + Nicotinamide adenine dinucleotide phosphate - reduced => Glycolate + Nicotinamide adenine dinucleotide phosphate  (cytosol)
   Genes: WP_012843241.1

Other Amino Acid Metabolism
1. G glutamyltransferase (GTMLT), EC 2.3.2.2
   L-Alanine + Reduced glutathione => Cys-Gly + 5 L Glutamyl L alanine  (cytosol)
   Genes: WP_012844599.1

Putative Transporters
1. 3-hydroxycinnamic acid transport via proton symport, reversible (HCINNMt2r)
   3-hydroxycinnamic acid [extracellular space] + H+ [extracellular space] <=> 3-hydroxycinnamic acid [cytosol] + H+ [cytosol]
   Genes: WP_012844948.1
2. 3-(3-hydroxyphenyl)propionate transport via proton symport, reversible (HPPPNt2r)
   3-(3-hydroxy-phenyl)propionate [extracellular space] + H+ [extracellular space] <=> 3-(3-hydroxy-phenyl)propionate [cytosol] + H+ [cytosol]
   Genes: WP_012844948.1

Butanoate metabolism
1. HCO3 equilibration reaction (HCO3E), EC 4.2.1.1
   CO2 + H2O <=> H+ + Bicarbonate  (cytosol)
   Genes: none (spontaneous)

Citrate cycle (TCA cycle)
1. Isocitrate dehydrogenase (NAD) (ICDHx), EC 1.1.1.41
   Isocitrate + Nicotinamide adenine dinucleotide <=> 2-Oxoglutarate + CO2 + Nicotinamide adenine dinucleotide - reduced  (cytosol)
   Genes: WP_012844679.1

Laminarine Metabolism
1. Laminaribiase (LMN2)
   H2O + Laminaribiose => 2 D-Glucose  (cytosol)
   Genes: WP_012844561.1 or WP_041806321.1
2. Laminarinase (extracellular) (LMNe)
   14 H2O + Laminarin (n=30 repeat units, beta -1,3 glc) => 15 Laminaribiose  (extracellular space)
   Genes: WP_012842630.1

Polyprenyl Metabolism
1. 2C-methyl-D-erythritol 2,4 cyclodiphosphate dehydratase (MECDPDH)
   2-C-methyl-D-erythritol 2,4-cyclodiphosphate + H+ => 1-hydroxy-2-methyl-2-(E)-butenyl 4-diphosphate + H2O  (cytosol)
   Genes: WP_012842796.1

Inositol phosphate metabolism
1. Myo Inositol 1 phosphate synthase (MI1PS), EC 5.5.1.4
   D-Glucose 6-phosphate => 1D-myo-Inositol 1-phosphate  (cytosol)
   Genes: WP_012843697.1

Nicotinate and nicotinamide metabolism
1. NAPRTase (NAPRT), EC 2.4.2.11
   H+ + Nicotinate + 5-Phospho-alpha-D-ribose 1-diphosphate => Nicotinate D-ribonucleotide + Diphosphate  (cytosol)
   Genes: WP_012842713.1

Other
1. Ammomnium proton dissociation (NH3c)
   H+ + Ammonia <=> Ammonium  (cytosol)
   Genes: none (spontaneous)

Biomass and maintenance functions
1. Nucleoside-triphosphatase (ATP) (NTP1), EC 3.6.4.9
   ATP + H2O => ADP + H+ + Phosphate  (cytosol)
   Genes: WP_012843345.1 or WP_012844199.1 or WP_012844672.1
2. ATP maintenance requirement (ATPM), EC 3.6.1.15, 3.6.1.3, 3.6.1.5
   ATP + H2O => ADP + H+ + Phosphate  (cytosol)
   Genes: none (spontaneous)

Glutathione metabolism
1. 5-Oxoproline amidohydrolase (ATP-hydrolysing) (ir) (OPAH), EC 3.5.2.9
   ATP + 2 H2O + 5-Oxoproline => ADP + L-Glutamate + H+ + Phosphate  (cytosol)
   Genes: WP_012843566.1

Gluconeogenesis
1. Pyruvate dehydrogenase (lipoamide) (PDHa), EC 1.2.4.1
   H+ + Pyruvate + Lipoamide => CO2 + S-Acetyldihydrolipoamide  (cytosol)
   Genes: WP_012844466.1
2. Pyruvate dehydrogenase (dihydrolipoamide) reversible (PDHbr), EC 2.3.1.12
   Coenzyme A + S-Acetyldihydrolipoamide <=> Acetyl-CoA + Dihydrolipoamide  (cytosol)

Phenylalanine metabolism
1. Phenylacetyl-CoA oxygenase/reductase (PHACOAOR)
   H2 + O2 + Phenylacetyl-CoA => 1,2-Dihydroxy-1,2-dihydrophenylacetyl-CoA  (cytosol)

Respiration
1. Polyphosphate kinase (PPK2r)
   ATP + Diphosphate => ADP + Inorganic triphosphate  (cytosol)
   Genes: WP_012843517.1
2. Polyphosphate kinase (PPKr)
   ATP + Phosphate => ADP + Diphosphate  (cytosol)
   Genes: WP_012843517.1

Vitamin B6 metabolism
1. Pyridoxine oxidase (PYDXNO), EC 1.4.3.5
   O2 + Pyridoxine => Hydrogen peroxide + Pyridoxal  (cytosol)
   Genes: WP_012842704.1 or WP_049772334.1

Pyridoxine Metabolism
1. Pyridoxal oxidase (PYDXO), EC 1.4.3.5
   2 Hydrogen peroxide + Pyridoxamine => 2 H2O + Ammonium + 0.5 O2 + Pyridoxal  (cytosol)
   Genes: WP_012842704.1

Pentose and glucuronate interconversions
1. RBK Dr (RBK_Dr), EC 2.7.1.16, 2.7.1.47
   ATP + D-Ribulose => ADP + H+ + D-Ribulose 5-phosphate  (cytosol)

Cofactor Metabolism
1. SHCHF2
   Fe2+ + Sirohydrochlorin 2 => 2 H+ + Siroheme  (cytosol)
   Genes: WP_012844165.1

SUCC transport
1. Succinate transport via ABC system (SUCCabc)
   ATP [cytosol] + H2O [cytosol] + Succinate [extracellular space] => ADP [cytosol] + H+ [cytosol] + Phosphate [cytosol] + Succinate [cytosol]
   Genes: WP_081440079.1

Lipopolysaccharide biosynthesis
1. DTDP-4-dehydrorhamnose reductase (TDPDRRr), EC 1.1.1.133
   DTDP-L-rhamnose + Nicotinamide adenine dinucleotide phosphate <=> DTDP-4-dehydro-6-deoxy-L-mannose + H+ + Nicotinamide adenine dinucleotide phosphate - reduced  (cytosol)
   Genes: WP_012844461.1

Cofactor and Prosthetic Group Metabolism
1. Hydrogen peroxide reductase (thioredoxin) (THIORDXi), EC 1.11.1.16
   Hydrogen peroxide + Reduced thioredoxin => 2 H2O + Oxidized thioredoxin  (cytosol)
   Genes: (WP_012842698.1 and WP_012843983.1) or (WP_012842783.1 and WP_012843983.1)

Glycine, serine, alanine, and threonine metabolism
1. L-allo-Threonine Aldolase (THRA2i), EC 4.1.2.5
   L-Allo-threonine => Acetaldehyde + Glycine  (cytosol)
   Genes: WP_012842647.1 or WP_012843618.1
2. Threonine aldolase (THRAi), EC 4.1.2.5
   L-Threonine => Acetaldehyde + Glycine  (cytosol)
   Genes: WP_012842647.1 or WP_012843618.1

Tryptophan metabolism
1. Tryptophan transaminase (TRPTA), EC 2.6.1.27
   2-Oxoglutarate + L-Tryptophan <=> L-Glutamate + Indolepyruvate  (cytosol)
   Genes: WP_012843806.1

Aminosugar metabolism
1. UDP-N-acetyl-D-glucosamine 2-epimerase (Hydrolysis) (UAG2EMA), EC 5.1.3.7
   H2O + UDP-N-acetyl-D-glucosamine => N-Acetyl-D-mannosamine + H+ + UDP  (cytosol)
   Genes: WP_041806291.1